Carbohydrate-active enzymes of one genome, by CAZy family (locus or protein name [GenBank protein]).
Glycoside Hydrolases (GH) in 136 proteins; GlycosylTransferases (GT) in 72 proteins; Polysaccharide Lyases (PL) in 8 proteins; Carbohydrate Esterases (CE) in 13 proteins; Auxiliary Activitys (AA) in 5 proteins; Carbohydrate-Binding Modules (CBM) in 60 proteins

GH1 (5): B1H29_23450 [AQS69452.1]; B1H29_32605 [AQS71004.1]; B1H29_01125 [AQS65731.1]; B1H29_35275 [AQS71430.1]; B1H29_24835 [AQS69682.1]
GH2 (4): B1H29_34770 [AQS71363.1]; B1H29_03800 [AQS66178.1]; B1H29_04205 [AQS66246.1]; B1H29_03285 [AQS66083.1]
GH2+CBMnc+GH2 (1): B1H29_06830 [AQS66679.1]
GH3 (4): B1H29_23675 [AQS69491.1]; B1H29_01100 [AQS65727.1]; B1H29_32960 [AQS71062.1]; B1H29_12375 [AQS67611.1]
GH3+CBM6 (1): B1H29_10310 [AQS67268.1]
GH4 (2): B1H29_05920 [AQS71841.1]; B1H29_24090 [AQS69562.1]
GH5 (1): B1H29_04150 [AQS66237.1]
GH5+CBM2 (1): B1H29_02170 [AQS65900.1]
GH6 (3): B1H29_23235 [AQS72184.1]; B1H29_32840 [AQS71040.1]; B1H29_30340 [AQS70623.1]
GH10 (1): B1H29_17370 [AQS68469.1]
GH10+CBM13 (1): B1H29_03750 [AQS66169.1]
GH10+CBM2 (1): B1H29_02780 [AQS65999.1]
GH11+CBM2 (1): B1H29_26000 [AQS69874.1]
GH12 (1): B1H29_10270 [AQS67261.1]
GH12+CBM2 (1): B1H29_31990 [AQS70901.1]
GH13 (11): B1H29_11385 [AQS67455.1]; B1H29_08295 [AQS66925.1]; B1H29_33890 [AQS71218.1]; B1H29_26255 [AQS72251.1]; B1H29_04970 [AQS66364.1]; B1H29_04340 [AQS66265.1]; B1H29_27720 [AQS70166.1]; B1H29_26265 [AQS69916.1]; B1H29_18005 [AQS68574.1]; B1H29_33895 [AQS71219.1]; B1H29_11380 [AQS67454.1]
GH13+CBM20 (1): B1H29_04330 [AQS66264.1]
GH13+CBM41+CBM41 (1): B1H29_04325 [AQS66263.1]
GH13+CBM41+CBM41+CBM48+GH13 (2): B1H29_26270 [AQS69917.1]; B1H29_04320 [AQS66262.1]
GH15 (3): B1H29_28655 [AQS70328.1]; B1H29_28345 [AQS70273.1]; B1H29_32255 [AQS70942.1]
GH16+CBM13 (1): B1H29_03415 [AQS66107.1]
GH18 (1): B1H29_30440 [AQS70640.1]
GH18+CBM5 (1): B1H29_30370 [AQS70628.1]
GH20 (4): B1H29_23515 [AQS72187.1]; B1H29_22785 [AQS69342.1]; B1H29_14155 [AQS71982.1]; B1H29_02005 [AQS65870.1]
GH23 (1): B1H29_19875 [AQS68873.1]
GH25 (3): B1H29_02275 [AQS71752.1]; B1H29_12185 [AQS67576.1]; B1H29_11300 [AQS67442.1]
GH26 (2): B1H29_15495 [AQS68154.1]; B1H29_03780 [AQS66174.1]
GH27+CBM13 (1): B1H29_32855 [AQS71042.1]
GH30 (1): B1H29_23160 [AQS69403.1]
GH30+CBM13 (1): B1H29_34300 [AQS71285.1]
GH31 (3): B1H29_30675 [AQS70678.1]; B1H29_10265 [AQS67260.1]; B1H29_32625 [AQS71007.1]
GH35 (1): B1H29_25330 [AQS69763.1]
GH38 (2): B1H29_04140 [AQS66236.1]; B1H29_36005 [AQS71542.1]
GH39 (1): B1H29_08720 [AQS71896.1]
GH42 (2): B1H29_10280 [AQS67262.1]; B1H29_34305 [AQS71286.1]
GH43 (4): B1H29_25350 [AQS69767.1]; B1H29_07725 [AQS66830.1]; B1H29_25320 [AQS69761.1]; B1H29_01600 [AQS71736.1]
GH43+CBM13 (1): B1H29_25355 [AQS69768.1]
GH43+CBM91 (1): B1H29_28040 [AQS70224.1]
GH46 (2): B1H29_02795 [AQS66002.1]; B1H29_27250 [AQS70085.1]
GH51 (2): B1H29_29665 [AQS70506.1]; B1H29_25325 [AQS69762.1]
GH55 (1): B1H29_06125 [AQS66556.1]
GH64 (2): B1H29_35280 [AQS71431.1]; B1H29_03020 [AQS66037.1]
GH65 (2): B1H29_02440 [AQS65945.1]; B1H29_03040 [AQS66041.1]
GH67 (1): B1H29_08705 [AQS66996.1]
GH74 (1): B1H29_10285 [AQS67263.1]
GH74+CBM2 (1): B1H29_06335 [AQS66595.1]
GH75 (1): B1H29_33195 [AQS71100.1]
GH77 (2): B1H29_24145 [AQS69571.1]; B1H29_04430 [AQS66276.1]
GH81 (1): B1H29_08910 (fragment) [AQS67025.1]
GH84+CBM32 (1): B1H29_24135 [AQS72201.1]
GH89 (1): B1H29_35310 [AQS71436.1]
GH92 (1): B1H29_08695 [AQS66994.1]
GH95 (1): B1H29_10275 [AQS71919.1]
GH109 (1): B1H29_01980 [AQS65866.1]
GH114 (2): B1H29_02105 [AQS65889.1]; B1H29_26460 [AQS69952.1]
GH135 (1): B1H29_02100 [AQS65888.1]
GH146 (1): B1H29_32305 [AQS70950.1]
GH154 (1): B1H29_02730 [AQS65992.1]
GH171 (1): B1H29_29085 [AQS70406.1]
GH176 (1): B1H29_09680 [AQS71914.1]
GH178 (1): B1H29_25795 [AQS69840.1]
GH184 (1): B1H29_12890 [AQS67698.1]
GHnc (8): B1H29_12685 [AQS67664.1]; B1H29_27380 [AQS70108.1]; B1H29_14365 [AQS67955.1]; B1H29_15470 [AQS68150.1]; B1H29_28495 [AQS70302.1]; B1H29_34565 [AQS71329.1]; B1H29_23910 [AQS69530.1]; B1H29_13395 [AQS67786.1]
GHnc+CBM50 (3): B1H29_28765 [AQS70348.1]; B1H29_04230 [AQS66250.1]; B1H29_22020 [AQS69220.1]
GT1 (5): B1H29_00595 [AQS65645.1]; B1H29_00600 [AQS65646.1]; B1H29_34925 [AQS71372.1]; B1H29_08250 [AQS66917.1]; B1H29_00695 [AQS65664.1]
GT2 (24): B1H29_22540 [AQS69301.1]; B1H29_24520 [AQS69633.1]; B1H29_17830 [AQS68546.1]; B1H29_13640 [AQS67830.1]; B1H29_22595 [AQS69311.1]; B1H29_28915 [AQS70376.1]; B1H29_08625 [AQS66982.1]; B1H29_22600 [AQS69312.1]; B1H29_14070 [AQS67903.1]; B1H29_01450 [AQS65781.1]; B1H29_32780 [AQS71033.1]; B1H29_07440 [AQS66786.1]; B1H29_19170 [AQS68769.1]; B1H29_07445 [AQS66787.1]; B1H29_24515 [AQS69632.1]; B1H29_15150 [AQS71995.1]; B1H29_15485 [AQS68153.1]; B1H29_23245 [AQS69417.1]; B1H29_13630 [AQS67828.1]; B1H29_22270 [AQS69262.1]; B1H29_14060 [AQS67901.1]; B1H29_07485 [AQS66793.1]; B1H29_22605 [AQS69313.1]; B1H29_18525 [AQS72065.1]
GT4 (17): B1H29_04215 [AQS66247.1]; B1H29_30535 [AQS70655.1]; B1H29_23945 [AQS69536.1]; B1H29_24510 [AQS69631.1]; B1H29_23920 [AQS69532.1]; B1H29_12705 [AQS67668.1]; B1H29_29995 [AQS70559.1]; B1H29_07465 [AQS66790.1]; B1H29_05350 [AQS66429.1]; B1H29_28645 [AQS70326.1]; B1H29_26690 [AQS69988.1]; B1H29_25785 [AQS69838.1]; B1H29_30530 [AQS70654.1]; B1H29_20235 [AQS72103.1]; B1H29_20305 [AQS68942.1]; B1H29_06030 [AQS66542.1]; B1H29_02075 [AQS65883.1]
GT9 (2): B1H29_07475 [AQS66792.1]; B1H29_07450 (fragment) [AQS71866.1]
GT20 (1): B1H29_20635 [AQS68994.1]
GT28 (2): B1H29_26940 [AQS70031.1]; B1H29_32275 [AQS70946.1]
GT35 (1): B1H29_11375 [AQS67453.1]
GT39 (1): B1H29_21700 [AQS69171.1]
GT51 (4): B1H29_13345 [AQS71965.1]; B1H29_18710 [AQS68689.1]; B1H29_23015 [AQS69382.1]; B1H29_17090 [AQS68418.1]
GT81 (2): B1H29_20645 [AQS68995.1]; B1H29_05360 [AQS66431.1]
GT87 (1): B1H29_25725 [AQS69827.1]
GT119 (4): B1H29_26935 [AQS70030.1]; B1H29_24455 [AQS69622.1]; B1H29_18410 [AQS68641.1]; B1H29_12120 [AQS71939.1]
GT121 (1): B1H29_23935 [AQS72198.1]
GTnc (6): B1H29_05470 [AQS66450.1]; B1H29_22545 [AQS69302.1]; B1H29_22345 [AQS69271.1]; B1H29_28910 [AQS70375.1]; B1H29_16860 [AQS72029.1]; B1H29_07470 [AQS66791.1]
PL1 (3): B1H29_23330 [AQS69432.1]; B1H29_28045 [AQS70225.1]; B1H29_28060 [AQS70228.1]
PL3 (2): B1H29_32360 [AQS70960.1]; B1H29_28080 [AQS70231.1]
PL8 (1): B1H29_10935 [AQS71926.1]
PL11 (1): B1H29_06345 [AQS66597.1]
PL26 (1): B1H29_29935 [AQS70548.1]
CE4 (3): B1H29_32260 [AQS70943.1]; B1H29_04085 [AQS71794.1]; B1H29_17745 [AQS68530.1]
CE4+CBM2 (1): B1H29_26005 [AQS69875.1]
CE4+GT2 (1): B1H29_22695 [AQS69327.1]
CE7 (2): B1H29_08740 [AQS67001.1]; B1H29_33125 [AQS71089.1]
CE8 (1): B1H29_28065 [AQS70229.1]
CE9 (1): B1H29_20610 [AQS68989.1]
CE12 (1): B1H29_28055 [AQS70227.1]
CE14 (3): B1H29_12935 [AQS71958.1]; B1H29_17695 [AQS72047.1]; B1H29_13700 [AQS67840.1]
AA10 (4): B1H29_01735 [AQS65828.1]; B1H29_23265 [AQS69420.1]; B1H29_02630 [AQS65975.1]; B1H29_28860 [AQS70366.1]
AA10+CBM2 (1): B1H29_31985 [AQS70900.1]
CBM2 (2): B1H29_23210 [AQS72183.1]; B1H29_07650 [AQS66819.1]
CBM2+GH18 (2): B1H29_11675 [AQS67507.1]; B1H29_23445 [AQS69451.1]
CBM2+GH48 (1): B1H29_06330 [AQS66594.1]
CBM2+GH6 (1): B1H29_06325 [AQS66593.1]
CBM3+GHnc (1): B1H29_02010 [AQS65871.1]
CBM4+GH9 (1): B1H29_03280 [AQS71780.1]
CBM6 (1): B1H29_06225 [AQS66573.1]
CBM6+CBM13 (1): B1H29_02180 [AQS65902.1]
CBM12 (3): B1H29_03590 [AQS66141.1]; B1H29_15100 [AQS68087.1]; B1H29_18385 [AQS68638.1]
CBM12+GH19 (1): B1H29_33535 [AQS71155.1]
CBM13 (1): B1H29_02175 [AQS65901.1]
CBM13+GH62 (1): B1H29_03745 [AQS66168.1]
CBM16+GH18 (1): B1H29_13525 [AQS67808.1]
CBM25+CBM25+GH13 (1): B1H29_04465 [AQS66279.1]
CBM32+CBM32+GH87 (1): B1H29_32990 [AQS71067.1]
CBM32+GH158+CBM32 (1): B1H29_01095 [AQS65726.1]
CBM32+GH55 (1): B1H29_01090 [AQS65725.1]
CBM35 (2): B1H29_20600 [AQS68987.1]; B1H29_35465 [AQS71457.1]
CBM48+GH13 (5): B1H29_08290 [AQS71888.1]; B1H29_33910 [AQS71222.1]; B1H29_08315 [AQS66929.1]; B1H29_11345 [AQS67448.1]; B1H29_33880 [AQS71216.1]
CBM50 (3): B1H29_05385 [AQS66435.1]; B1H29_20435 [AQS68962.1]; B1H29_22015 [AQS69219.1]
CBMnc (2): B1H29_20485 [AQS68969.1]; B1H29_03265 [AQS66080.1]

This is Streptomyces pactum ACT12.